1,6-anhydro-N-acetylmuramate degradation in Bradyrhizobium huanghuaihaiense

Class: Amino-sugar metabolism. Proteins placed by automatic annotation (unreviewed entries).

Member: anhydro-N-acetylmuramic acid kinase (EC 2.7.1.170). Genes: anmK (IQ16_06719, A0A562R001)
  1,6-anhydro-N-acetyl-beta-muramate + ATP + H2O = N-acetyl-D-muramate 6-phosphate + ADP + H(+) [RHEA:24952]
